Target: Mrpl37
Organism: Mus musculus (translated from human by orthology)
Evidence: text mining, prediction, high-throughput screens or automatic expansion of pathway diagrams; not curated as such by hand
Identifier: Q921S7
Protein name: Large ribosomal subunit protein mL37

Text-mined or predicted regulation:
- Transcription factors without a cited paper, each regulates transcription of Mrpl37: Cebpa, E2f4, Egr1, Ets1, Fos, Hnf4a, Mitf, Vdr, Znf263 [PAZAR, DoRothEA confidence D]